Organism: Quercus lobata
Source: MapMan bin assignment (PLAZA 5.0)

Genes assigned to this bin (1):
- QL04p050393

MapMan bin: Vesicle trafficking > endocytic trafficking > ESCRT-mediated sorting > ESCRT-II complex > component VPS36
Identifier: 22.4.1.2.3
Parent bin: Vesicle trafficking > endocytic trafficking > ESCRT-mediated sorting > ESCRT-II complex
